H1-0
Organism: Mus musculus (translated from human by orthology)
Identifier: P10922
Protein name: Histone H1.0

Regulation collected from pathway and interaction resources:
Atm (Serine-protein kinase ATM) acts on H1-0 [SPIKE; PMID 17525332]
Binding partners, no direction known: Cdk2 [BioGRID, HINT; PMID 16365885, 17224799, 19829063, 12383116, 12800980, 12949733, 12970441, 15147269, 16985050, 17361108, 18719096, 23543736]; Ikbkg [InnateDB, Lit-BM-17; PMID 20098747]; Kpna2 [HPRD, SPIKE; PMID 10228156, 16189514]; Kpnb1 [HINT, HPRD; PMID 30824373, 35271311, 10228156]; Noa1 [HPRD, SPIKE; PMID 16169070, 17145710]; Rad51b [HPRD, Lit-BM-17, SPIKE; PMID 4595808, 14595808, 16189514]